One subsystem of AGORA2 Dorea formicigenerans ERR1204069, a genome-scale metabolic model of Dorea formicigenerans ERR1204069, version 2.01: 18 reactions and 19 genes.

1. Methyltransferase, EC 2.1.1.-
   5 Methyltetrahydropteroyltri L glutamate + S-Adenosyl-L-homocysteine + H+ ⇌ S-Adenosyl-L-methionine + Tetrahydropteroyltri L glutamate  (cytosol)

2. S-adenosylhomocysteine nucleosidase reversible, EC 3.2.2.9
   S-Adenosyl-L-homocysteine + H2O ⇌ Adenine + S-Ribosyl-L-homocysteine  (cytosol)
   Genes: ERR1204069.contigs.RAST.CDS.1441 and ERR1204069.contigs.RAST.CDS.1441

3. S-ribosylhomocysteine cleavage enzyme, EC 4.4.1.21
   S-Ribosyl-L-homocysteine → 4,5-dihydroxy-2,3-pentanedione + L-homocysteine  (cytosol)
   Genes: ERR1204069.contigs.RAST.CDS.2108

4. O-Acetyl-L-homoserine acetate-lyase, EC 2.5.1.49
   O-Acetyl-L-homoserine + Reduced thioredoxin + thiosulfate(2-) ⇌ Acetate + H+ + L-homocysteine + Sulfite + Oxidized thioredoxin  (cytosol)
   Genes: ERR1204069.contigs.RAST.CDS.2471 or ERR1204069.contigs.RAST.CDS.1586 or ERR1204069.contigs.RAST.CDS.1903

5. cysteine synthase (Thiosulfate), EC 2.5.1.47
   O-Acetyl-L-serine + Reduced thioredoxin + thiosulfate(2-) ⇌ Acetate + L-cysteine + H+ + Sulfite + Oxidized thioredoxin  (cytosol)
   Genes: ERR1204069.contigs.RAST.CDS.2861

6. Cysteine Desulfhydrase, EC 4.4.1.1
   L-cysteine + H2O → Hydrogen sulfide + Ammonium + Pyruvate  (cytosol)
   Genes: ERR1204069.contigs.RAST.CDS.416 or (ERR1204069.contigs.RAST.CDS.2779 or ERR1204069.contigs.RAST.CDS.1230 or ERR1204069.contigs.RAST.CDS.293)

7. O-acetylhomoserine (thiol)-lyase, EC 2.5.1.49
   O-Acetyl-L-homoserine + Hydrogen sulfide → Acetate + H+ + L-homocysteine  (cytosol)
   Genes: ERR1204069.contigs.RAST.CDS.1903 or ERR1204069.contigs.RAST.CDS.1586 or ERR1204069.contigs.RAST.CDS.2471

8. 5-MethyltetrahydrofolateL-homocysteine S-methyltransferase, EC 2.1.1.13
   5-Methyltetrahydrofolate + L-homocysteine ⇌ H+ + L-methionine + 5,6,7,8-Tetrahydrofolate  (cytosol)
   Genes: ERR1204069.contigs.RAST.CDS.2416 or ERR1204069.contigs.RAST.CDS.2415

9. Methionine Adenosyltransferase, EC 2.5.1.6
   ATP + H2O + L-methionine → S-Adenosyl-L-methionine + phosphate + Diphosphate  (cytosol)
   Genes: ERR1204069.contigs.RAST.CDS.1681 or ERR1204069.contigs.RAST.CDS.863

10. cysteine synthase, EC 2.5.1.47
   O-Acetyl-L-serine + Hydrogen sulfide → Acetate + L-cysteine + H+  (cytosol)
   Genes: ERR1204069.contigs.RAST.CDS.2861

11. O-succinylhomoserine lyase (H2S), irreversible, EC 4.2.99.9
   Hydrogen sulfide + O-Succinyl-L-homoserine → H+ + L-homocysteine + Succinate  (cytosol)
   Genes: ERR1204069.contigs.RAST.CDS.1903 or ERR1204069.contigs.RAST.CDS.2471 or ERR1204069.contigs.RAST.CDS.1586

12. Cystathionine G-Lyase, EC 4.4.1.1
   L-cystathionine + H2O → 2-Oxobutanoate + L-cysteine + Ammonium  (cytosol)
   Genes: ERR1204069.contigs.RAST.CDS.416

13. cystathionine b-lyase, EC 4.4.1.8
   L-cystathionine + H2O → L-homocysteine + Ammonium + Pyruvate  (cytosol)
   Genes: ERR1204069.contigs.RAST.CDS.293 or ERR1204069.contigs.RAST.CDS.2779 or ERR1204069.contigs.RAST.CDS.1230

14. homoserine O-trans-acetylase, EC 2.3.1.31
   Acetyl-CoA + L-homoserine ⇌ O-Acetyl-L-homoserine + CoA  (cytosol)

15. homoserine O-succinyltransferase, EC 2.3.1.46
   L-homoserine + Succinyl-CoA → CoA + O-Succinyl-L-homoserine  (cytosol)
   Genes: ERR1204069.contigs.RAST.CDS.2127

16. serine O-acetyltransferase, EC 2.3.1.30
   Acetyl-CoA + L-serine ⇌ O-Acetyl-L-serine + CoA  (cytosol)

17. Serine acetyltransferase (EC 2.3.1.30)
   Acetyl-CoA + L-serine → O-Acetyl-L-serine + CoA  (cytosol)
   Genes: ERR1204069.contigs.RAST.CDS.1521 or ERR1204069.contigs.RAST.CDS.2147

18. L-Serine Ammonia-Lyase Ec:4.3.1.17
   L-serine → Ammonium + Pyruvate  (cytosol)
   Genes: ERR1204069.contigs.RAST.CDS.125 and ERR1204069.contigs.RAST.CDS.126

Subsystem: Methionine and cysteine metabolism